Organism: Segniliparus rotundus DSM 44985. Proteins placed by automatic annotation (unreviewed entries).

Sub-pathway: heme O from protoheme
Step 1 of 1: heme o synthase (EC 2.5.1.141). Genes: ctaB (Srot_0468, D6ZBX8)
  heme b + (2E,6E)-farnesyl diphosphate + H2O = Fe(II)-heme o + diphosphate [RHEA:28070]

Pathway: heme O biosynthesis (porphyrin-containing compound metabolism) in Segniliparus rotundus DSM 44985.
